Lipopolysaccharide biosynthesis in Legionella massiliensis

Class: Bacterial outer membrane biogenesis. Proteins placed by automatic annotation (unreviewed entries).

Member: 3-deoxy-8-phosphooctulonate synthase (EC 2.5.1.55). Genes: kdsA (BN59_02893, A0A078L3R6)
  D-arabinose 5-phosphate + phosphoenolpyruvate + H2O = 3-deoxy-alpha-D-manno-2-octulosonate-8-phosphate + phosphate [RHEA:14053]
